Organism: Actinidia chinensis
Source: MapMan bin assignment (PLAZA 5.0)

Genes assigned to this bin (2):
- Actinidia26657
- Actinidia28914

MapMan bin: External stimuli response > toxic compounds > arsenic > arsenate reductase (ACR2)
Identifier: 26.7.2.1
Parent bin: External stimuli response > toxic compounds > arsenic
